Nucleotide interconversion in Collinsella aerofaciens ERR2230122
Subsystem of AGORA2 Collinsella aerofaciens ERR2230122, a genome-scale metabolic model of Collinsella aerofaciens ERR2230122, version 2.01. It holds 40 reactions and 18 genes.

reaction | equation | compartment | EC | gene rule | PMID
Adenylate Kinase | AMP + ATP <=> 2 ADP | cytosol | 2.7.4.3 | ERR2230122.contigs.RAST.CDS.766 | -
ADPribose Diphosphatase | ADPribose + H2O => AMP + 2 H+ + alpha-D-Ribose 5-phosphate | cytosol | 3.6.1.13 | ERR2230122.contigs.RAST.CDS.384 | -
Adenylosuccinate Synthase | L-aspartate + GTP + IMP => N6-(1,2-Dicarboxyethyl)-AMP + GDP + 2 H+ + phosphate | cytosol | 6.3.4.4 | ERR2230122.contigs.RAST.CDS.382 | -
3, 5-Bisphosphate Nucleotidase | H2O + adenosine 3,5-bismonophosphate(4-) => AMP + phosphate | cytosol | 3.1.3.7, 3.1.3.97 | - | -
Cytidylate Kinase (CMP) | ATP + CMP <=> ADP + CDP | cytosol | 2.7.4.14, 2.7.4.25 | ERR2230122.contigs.RAST.CDS.1970 or ERR2230122.contigs.RAST.CDS.404 | -
Nucleoside-Diphosphate Kinase (ATP:CDP) | ATP + CDP <=> ADP + CTP | cytosol | 2.7.4.6 | ERR2230122.contigs.RAST.CDS.1527 | -
ribonucleoside-triphosphate reductase (CTP) | CTP + Reduced thioredoxin => dCTP + H2O + Oxidized thioredoxin | cytosol | 1.17.4.2 | ERR2230122.contigs.RAST.CDS.617 | -
Nucleoside-Diphosphate Kinase (ATP:dCDP) | ATP + dCDP <=> ADP + dCTP | cytosol | 2.7.4.6 | ERR2230122.contigs.RAST.CDS.1527 | -
Cytidylate Kinase (dCMP) | ATP + dCMP <=> ADP + dCDP | cytosol | 2.7.4.13, 2.7.4.14, 2.7.4.25 | ERR2230122.contigs.RAST.CDS.404 or ERR2230122.contigs.RAST.CDS.1970 | -
Deoxyguanylate Kinase (dGMP:ATP) | ATP + dGMP <=> ADP + dGDP | cytosol | 2.7.4.12, 2.7.4.13, 2.7.4.8 | ERR2230122.contigs.RAST.CDS.1903 | -
Nucleoside-Diphosphate Kinase (ATP:dGDP) | ATP + dGDP <=> ADP + dGTP | cytosol | 2.7.4.6 | ERR2230122.contigs.RAST.CDS.1527 | -
Nucleoside triphosphate tripolyhydrolase | dGTP + H2O => Deoxyguanosine + triphosphate(5-) | cytosol | 3.1.5.1 | ERR2230122.contigs.RAST.CDS.909 | -
adenylate kinase (Inorganic triphosphate) | AMP + triphosphate(5-) <=> ADP + Diphosphate | cytosol | 2.7.4.3 | ERR2230122.contigs.RAST.CDS.766 | -
Deoxyuridine Phosphorylase | Deoxyuridine + phosphate <=> 2-Deoxy-D-ribose 1-phosphate + uracil | cytosol | 2.4.2.1, 2.4.2.2, 2.4.2.3, 2.4.2.4 | ERR2230122.contigs.RAST.CDS.900 | -
Guanosine ribohydrolase | Guanosine + H2O => Guanine + D-ribose | cytosol | 3.2.2.1 | ERR2230122.contigs.RAST.CDS.19 | -
IMP Dehydrogenase | H2O + IMP + NAD+ => H+ + NADH + Xanthosine 5-phosphate | cytosol | 1.1.1.205 | ERR2230122.contigs.RAST.CDS.883 | -
GMP Synthase | ATP + L-glutamine + H2O + Xanthosine 5-phosphate => AMP + L-glutamate + GMP + 2 H+ + Diphosphate | cytosol | 6.3.5.2 | ERR2230122.contigs.RAST.CDS.1674 | -
Guanylate Kinase (GMP:ATP) | ATP + GMP <=> ADP + GDP | cytosol | 2.7.4.8 | ERR2230122.contigs.RAST.CDS.1903 | -
guanylate kinase (GMPdATP) | dATP + GMP <=> dADP + GDP | cytosol | 2.7.4.8 | ERR2230122.contigs.RAST.CDS.1903 | -
Nucleoside-Diphosphate Kinase (ATP:dADP) | ATP + dADP <=> ADP + dATP | cytosol | 2.7.4.6 | ERR2230122.contigs.RAST.CDS.1527 | -
ATP:AMP Phosphotransferase Ec:2.7.4.11 | ATP + dAMP(2-) <=> ADP + dADP | cytosol | 2.7.4.11 | ERR2230122.contigs.RAST.CDS.766 | -
Inosine hydrolase | H2O + Inosine => Hypoxanthine + D-ribose | cytosol | 3.2.2.8 | ERR2230122.contigs.RAST.CDS.19 | -
hypoxanthine dehydrogenase | H2O + Hypoxanthine + NAD+ => H+ + NADH + Xanthine | cytosol | 1.17.1.4 | ERR2230122.contigs.RAST.CDS.798 or ERR2230122.contigs.RAST.CDS.798 | -
Purine-Nucleoside Phosphorylase (Xanthosine) | phosphate + xanthosine <=> alpha-D-Ribose 1-phosphate + Xanthine | cytosol | 2.4.2.-, 2.4.2.1 | ERR2230122.contigs.RAST.CDS.900 | -
Purine-Nucleoside Phosphorylase (Adenosine) | Adenosine + phosphate <=> Adenine + alpha-D-Ribose 1-phosphate | cytosol | 2.4.2.1 | ERR2230122.contigs.RAST.CDS.900 | -
adenine deaminase | Adenine + H2O + H+ => Hypoxanthine + Ammonium | cytosol | 3.5.4.2 | ERR2230122.contigs.RAST.CDS.751 | -
Nucleoside-Diphosphate Kinase (ATP:GDP) | ATP + GDP <=> ADP + GTP | cytosol | 2.7.4.6 | ERR2230122.contigs.RAST.CDS.1527 | -
Nucleoside-Diphosphate Kinase (ATP:UDP) | ATP + UDP <=> ADP + UTP | cytosol | 2.7.4.6 | ERR2230122.contigs.RAST.CDS.1527 | -
CTP Synthase (NH3) | ATP + Ammonium + UTP => ADP + CTP + 2 H+ + phosphate | cytosol | 6.3.4.2 | ERR2230122.contigs.RAST.CDS.1485 | -
ribonucleoside-triphosphate reductase (UTP) | Reduced thioredoxin + UTP => dUTP + H2O + Oxidized thioredoxin | cytosol | 1.17.4.2 | ERR2230122.contigs.RAST.CDS.617 | -
Nucleoside-Diphosphate Kinase (ATP:dUDP) | ATP + dUDP <=> ADP + dUTP | cytosol | 2.7.4.6 | ERR2230122.contigs.RAST.CDS.1527 | -
ribonucleoside-triphosphate reductase (ATP) | ATP + Reduced thioredoxin => dATP + H2O + Oxidized thioredoxin | cytosol | 1.17.4.2 | ERR2230122.contigs.RAST.CDS.617 | -
ribonucleoside-triphosphate reductase (GTP) | GTP + Reduced thioredoxin => dGTP + H2O + Oxidized thioredoxin | cytosol | 1.17.4.2 | ERR2230122.contigs.RAST.CDS.617 | -
Thymidylate Synthase | dUMP + 5,10-Methylenetetrahydrofolate => 7,8-Dihydrofolate + dTMP | cytosol | 2.1.1.45 | ERR2230122.contigs.RAST.CDS.666 | -
DTMP Kinase | ATP + dTMP => ADP + dTDP | cytosol | 2.7.4.12, 2.7.4.13, 2.7.4.9 | ERR2230122.contigs.RAST.CDS.330 | -
Nucleoside-Diphosphate Kinase (ATP:dTDP) | ATP + dTDP <=> ADP + dTTP | cytosol | 2.7.4.6 | ERR2230122.contigs.RAST.CDS.1527 | -
UMP Kinase | ATP + UMP <=> ADP + UDP | cytosol | 2.7.4.14, 2.7.4.22, 2.7.4.4 | - | -
Xanthosine hydrolase | H2O + xanthosine => D-ribose + Xanthine | cytosol | 3.2.2.8 | ERR2230122.contigs.RAST.CDS.19 | -
ITPcytidine 5-phosphotransferase | Cytidine + ITP(3-) => CMP + H+ + IDP(3-) | cytosol | 2.7.4.14 | ERR2230122.contigs.RAST.CDS.404 or ERR2230122.contigs.RAST.CDS.1970 | -
Nucleoside-Diphosphate Kinase (ATP:IDP) | ATP + IDP(3-) <=> ADP + ITP(3-) | cytosol | 2.7.4.6 | ERR2230122.contigs.RAST.CDS.1527 | -